Organism: Actinidia chinensis
Source: MapMan bin assignment (PLAZA 5.0)

Genes assigned to this bin (11):
Actinidia34191, Actinidia15520, Actinidia34194, Actinidia17071, Actinidia01848, Actinidia04449, Actinidia04448, Actinidia31639, Actinidia23066, Actinidia01849, Actinidia08624

MapMan bin: Solute transport > carrier-mediated transport > MFS superfamily > phosphate transporter (PHT1)
Identifier: 24.2.2.6
Parent bin: Solute transport > carrier-mediated transport > MFS superfamily
